TNFRSF10A
Organism: Pan troglodytes

Ligands in cell-cell communication lists:
- TNFSF10: listed by ConnectomeDB2025; inferred from the human pair; PMID 9082980, 9325248